Ligand: Pdpn
Organism: Rattus norvegicus
Protein name: Podoplanin

Receptors in cell-cell communication lists:
- Cd177: listed by ConnectomeDB2025; inferred from the human pair; PMID 34879110
- Clec1b: listed by ConnectomeDB2025; inferred from the human pair; PMID 25458834, 29853539